Organism: Paraglaciecola psychrophila 170. Proteins placed by automatic annotation (unreviewed entries).

Member: cytochrome-c oxidase (EC 7.1.1.9). Genes: C427_2857 (K6YUE0), coxA (C427_5406, K7AP13)
  4 Fe(II)-[cytochrome c] + O2 + 8 H(+)(in) = 4 Fe(III)-[cytochrome c] + 2 H2O + 4 H(+)(out) [RHEA:11436]
Other members. Genes: C427_2854 (K6ZK42)

Pathway: oxidative phosphorylation (energy metabolism) in Paraglaciecola psychrophila 170.
